Organism: Citrus clementina
Source: MapMan bin assignment (PLAZA 5.0)

Genes assigned to this bin (1):
- LOC18050542 (sanguinarine reductase)

MapMan bin: Photosynthesis > photophosphorylation > photosystem II > photosynthetic acclimation > non-photochemical quenching (NPQ) > qH-type antenna quenching > NPQ-regulatory protein (ROQH1)
Identifier: 1.1.1.5.3.2.3
Parent bin: Photosynthesis > photophosphorylation > photosystem II > photosynthetic acclimation > non-photochemical quenching (NPQ) > qH-type antenna quenching
